Organism: Tauraco erythrolophus. Proteins placed by automatic annotation (unreviewed entries).

Sub-pathway: lanosterol from farnesyl diphosphate
Step 1 of 3: squalene synthase (EC 2.5.1.21). Genes: N340_10108 (A0A093CXZ6)
  2 (2E,6E)-farnesyl diphosphate + NADH + H(+) = squalene + 2 diphosphate + NAD(+) [RHEA:32299]
  2 (2E,6E)-farnesyl diphosphate + NADPH + H(+) = squalene + 2 diphosphate + NADP(+) [RHEA:32295]
  presqualene diphosphate + NADH + H(+) = squalene + diphosphate + NAD(+) [RHEA:22228]
  2 (2E,6E)-farnesyl diphosphate = presqualene diphosphate + diphosphate [RHEA:22672]
  presqualene diphosphate + NADPH + H(+) = squalene + diphosphate + NADP(+) [RHEA:22232]

Pathway: lanosterol biosynthesis (terpene metabolism) in Tauraco erythrolophus.
